Proline biosynthesis in Acetohalobium arabaticum DSM 5501

Genome GCF_000144695.1 (Clostridia); 3 of 4 orthologous groups present.

- ProB, Glutamate 5-kinase (COG0263; EC 2.7.2.11): acear_RS03090 (WP_013277562.1, 377 aa)
- ProA, Gamma-glutamyl phosphate reductase (COG0014; EC 1.2.1.41): acear_RS03095 (WP_013277563.1, 418 aa)
- ProC, Pyrroline-5-carboxylate reductase (COG0345; EC 1.5.1.2): acear_RS04655 (WP_013277857.1, 265 aa)
Not found in this genome: OCDMu (COG2423)
